Organism: Haloactinopolyspora alba. Proteins placed by automatic annotation (unreviewed entries).

Sub-pathway: S-adenosyl-L-methionine from L-methionine
Step 1 of 1: methionine adenosyltransferase (EC 2.5.1.6). Genes: metK (CLV30_1153, A0A2P8DV10), metK (CLV30_107108, A0A2P8E2K4)
  L-methionine + ATP + H2O = S-adenosyl-L-methionine + phosphate + diphosphate [RHEA:21080]

Pathway: S-adenosyl-L-methionine biosynthesis (amino-acid biosynthesis) in Haloactinopolyspora alba.
